Protein translocation > endoplasmic reticulum > co-translational insertion system > SRP (signal recognition particle) complex > component SRP72
Ceratophyllum demersum, MapMan bin assignment (PLAZA 5.0)

Identifier: 23.3.1.1.2
Parent bin: Protein translocation > endoplasmic reticulum > co-translational insertion system > SRP (signal recognition particle) complex

Genes assigned to this bin (1):
- CDE07G0923
